# Cytoskeleton organisation > microfilament network > myosin microfilament-based motor protein activities > myosin adaptor protein (MadA)

Organism: Fragaria vesca
Source: MapMan bin assignment (PLAZA 5.0)

Genes assigned to this bin (3):
- FvH4_2g23580
- FvH4_3g41090
- FvH4_6g09370

Identifier: 20.2.4.4
Parent bin: Cytoskeleton organisation > microfilament network > myosin microfilament-based motor protein activities
